Protein biosynthesis > translation elongation > eEF1 aminoacyl-tRNA binding factor activity > eEF1B eEF1A-GDP-recycling complex
Solanum tuberosum, MapMan bin assignment (Mercator4 v7, UniTato)

Identifier: 17.4.1.2
Parent bin: Protein biosynthesis > translation elongation > eEF1 aminoacyl-tRNA binding factor activity
Child terms with annotated genes: Protein biosynthesis > translation elongation > eEF1 aminoacyl-tRNA binding factor activity > eEF1B eEF1A-GDP-recycling complex > component *(eEF1B-beta/-delta) (4); Protein biosynthesis > translation elongation > eEF1 aminoacyl-tRNA binding factor activity > eEF1B eEF1A-GDP-recycling complex > component *(eEF1B-gamma) (2)

Protein biosynthesis > translation elongation > eEF1 aminoacyl-tRNA binding factor activity > eEF1B eEF1A-GDP-recycling complex > component *(eEF1B-beta/-delta) (4):
Soltu.DM.01G037330, Soltu.DM.07G006040, Soltu.DM.11G025220, Soltu.DM.06G011320

Protein biosynthesis > translation elongation > eEF1 aminoacyl-tRNA binding factor activity > eEF1B eEF1A-GDP-recycling complex > component *(eEF1B-gamma) (2):
Soltu.DM.06G006540, Soltu.DM.11G013120
